Cpne8
Organism: Mus musculus (translated from human by orthology)
Identifier: Q9DC53
Protein name: Copine-8

Regulation collected from pathway and interaction resources:
- Atm (Serine-protein kinase ATM) acts on Cpne8 [SPIKE; PMID 17525332]
- Foxp3 (Forkhead box protein P3) regulates transcription of Cpne8 [HTRIdb; PMID 20554955]